MapMan bin: Photosynthesis > calvin cycle > ribulose-1,5-bisphosphat carboxylase/oxygenase (RuBisCo) activity > RuBisCo assembly
Species: Trochodendron aralioides
Database: MapMan bin assignment (PLAZA 5.0)
Identifier: 1.2.1.2
Parent bin: Photosynthesis > calvin cycle > ribulose-1,5-bisphosphat carboxylase/oxygenase (RuBisCo) activity
Child terms with annotated genes: Photosynthesis > calvin cycle > ribulose-1,5-bisphosphat carboxylase/oxygenase (RuBisCo) activity > RuBisCo assembly > CPN60 chaperonin heterodimer (7); Photosynthesis > calvin cycle > ribulose-1,5-bisphosphat carboxylase/oxygenase (RuBisCo) activity > RuBisCo assembly > auxiliary co-chaperone (CPN20) (2); Photosynthesis > calvin cycle > ribulose-1,5-bisphosphat carboxylase/oxygenase (RuBisCo) activity > RuBisCo assembly > assembly factor (RbcX) (3); Photosynthesis > calvin cycle > ribulose-1,5-bisphosphat carboxylase/oxygenase (RuBisCo) activity > RuBisCo assembly > assembly factor (RAF1) (1); Photosynthesis > calvin cycle > ribulose-1,5-bisphosphat carboxylase/oxygenase (RuBisCo) activity > RuBisCo assembly > assembly factor (RAF2) (1); Photosynthesis > calvin cycle > ribulose-1,5-bisphosphat carboxylase/oxygenase (RuBisCo) activity > RuBisCo assembly > assembly factor (BSD2) (2)

Photosynthesis > calvin cycle > ribulose-1,5-bisphosphat carboxylase/oxygenase (RuBisCo) activity > RuBisCo assembly > CPN60 chaperonin heterodimer (7):
TAR369G0364, TAR371G0643, TAR623G0424, TAR636G3112, TAR636G0674, TAR633G1914, TAR623G1740

Photosynthesis > calvin cycle > ribulose-1,5-bisphosphat carboxylase/oxygenase (RuBisCo) activity > RuBisCo assembly > auxiliary co-chaperone (CPN20) (2):
TAR468G0008, TAR624G0668

Photosynthesis > calvin cycle > ribulose-1,5-bisphosphat carboxylase/oxygenase (RuBisCo) activity > RuBisCo assembly > assembly factor (RbcX) (3):
- TAR636G2753
- TAR633G1481
- TAR627G0466

Photosynthesis > calvin cycle > ribulose-1,5-bisphosphat carboxylase/oxygenase (RuBisCo) activity > RuBisCo assembly > assembly factor (RAF1) (1):
- TAR633G0272

Photosynthesis > calvin cycle > ribulose-1,5-bisphosphat carboxylase/oxygenase (RuBisCo) activity > RuBisCo assembly > assembly factor (RAF2) (1):
TAR629G0429

Photosynthesis > calvin cycle > ribulose-1,5-bisphosphat carboxylase/oxygenase (RuBisCo) activity > RuBisCo assembly > assembly factor (BSD2) (2):
- TAR625G0117
- TAR636G0369
